Organism: Dictyostelium discoideum

Inferred computationally, by protein orthology, from the curated human pathway; names of forms and residue numbers follow that pathway's proteins.

Steps, following the curated links (steps without a link are placed after those that make their inputs):

(1) Formation of MSH2:MSH6 Complex
Reaction: 2 ADP + MSH2 + MSH6 → MSH2:MSH6:ADP
Compartment: nucleoplasm
Where:
  MSH2:MSH6:ADP = complex of 2 ADP, MSH2, MSH6
References, PMID: 8128251
Leads to: step 2

(2) MutSalpha binds mismatch or 1-2 base insertion/deletion loop
Reaction: DNA containing mismatch or 1-2 base IDL + MSH2:MSH6:ADP → MSH2:MSH6:ADP:DNA containing 1-2 base mismatch
Compartment: nucleoplasm
Where:
  MSH2:MSH6:ADP:DNA containing 1-2 base mismatch = complex of DNA containing mismatch or 1-2 base IDL, MSH2:MSH6:ADP
References, PMID: 20160730, 11274057, 9294177, 10938287, 19228687, 23622243, 16143102, 9677427, 17531815, 23391514, 16188885, 10660545
Leads to: step 3

(3) MSH2:MSH6 exchanges ADP for ATP
Reaction: 2 ATP + MSH2:MSH6:ADP:DNA containing 1-2 base mismatch → 2 ADP + MSH2:MSH6:ATP:DNA containing 1-2 base mismatch
Compartment: nucleoplasm
Where:
  MSH2:MSH6:ATP:DNA containing 1-2 base mismatch = complex of DNA containing mismatch or 1-2 base IDL, MSH2:MSH6:ATP
  MSH2:MSH6:ATP = complex of 2 ATP, MSH2, MSH6
References, PMID: 10078208, 9428522, 9469823, 19228687, 21937421, 22277660, 10660545, 9822680
Leads to: step 5

(4) Formation of MSH1:PMS2 Complex
Reaction: pms1 + MLH1 → MLH1:PMS2
Compartment: nucleoplasm
Where:
  MLH1:PMS2 = complex of pms1, MLH1
References, PMID: 8128251
Leads to: step 5

(5) MutSalpha binds ATP and recruits MutLalpha to mismatch
Reaction: MLH1:PMS2 + PCNA homotrimer + MSH2:MSH6:ATP:DNA containing 1-2 base mismatch → MLH1:PMS2:MSH2:MSH6:ATP:PCNA:DNA containing 1-2 base mismatch
Compartment: nucleoplasm
Where:
  PCNA homotrimer = complex of 3 PCNA
  MLH1:PMS2:MSH2:MSH6:ATP:PCNA:DNA containing 1-2 base mismatch = complex of DNA containing mismatch or 1-2 base IDL, MLH1:PMS2, PCNA homotrimer, MSH2:MSH6:ATP
References, PMID: 18326858, 11274057, 9469823, 20713735, 16143102, 22118461, 11809883, 17984070, 11005803, 11441019, 20154325, 16188885
Leads to: step 6

(6) MLH1:PMS2 makes single strand incision near 1-2 base mismatch
Reaction: MLH1:PMS2:MSH2:MSH6:ATP:PCNA:DNA containing 1-2 base mismatch → MLH1:PMS2:MSH2:MSH6:ATP:PCNA:DNA containing 1-2 base mismatch and single strand incision
Compartment: nucleoplasm
Catalysed by: MLH1:PMS2:MSH2:MSH6:ATP:PCNA:DNA containing 1-2 base mismatch, endonuclease activity (active unit: pms1)
Where:
  MLH1:PMS2:MSH2:MSH6:ATP:PCNA:DNA containing 1-2 base mismatch and single strand incision = complex of MLH1:PMS2, PCNA homotrimer, DNA containing 1-2 base mismatch and single-strand incision, MSH2:MSH6:ATP
References, PMID: 20713735, 16143102, 22118461, 16873062, 16188885

(7) DNA ligase I ligates single stranded nick in double stranded DNA
Reaction: DNA containing single strand nick (5' phosphate, 3' hydroxyl) + ATP → Repaired double-stranded DNA + AMP + PPi
Compartment: nucleoplasm
Catalysed by: LIG1, DNA ligase activity (EC 6.5.1)
References, PMID: 16464020, 11698410, 16143102, 3004351, 16188885, 21561855, 16855289

Genes (6): lig1, mlh1, msh2, msh6, pcna, pms1

These steps make up the pathway: Mismatch repair (MMR) directed by MSH2:MSH6 (MutSalpha)
Reactome R-DDI-5358565; GO: mismatch repair (GO:0006298)

Part of: MMR

References, PMID: 9294177, 9671718, 23391514